Organism: Solanum lycopersicum
Source: MapMan bin assignment (PLAZA 5.0)

Genes assigned to this bin (4):
- SEU4 (transcriptional corepressor SEU4)
- SEU1 (transcriptional corepressor SEU1)
- Solyc06g059750.3
- Solyc03g026190.3

MapMan bin: RNA biosynthesis > transcriptional regulation > transcriptional repression > LEUNIG-SEUSS repressor complex > adapter component SEU/SLK
Identifier: 15.5.51.6.2
Parent bin: RNA biosynthesis > transcriptional regulation > transcriptional repression > LEUNIG-SEUSS repressor complex
